RNA degradation - Polynucleobacter arcticus
KEGG pathway pard03018
Organism: Polynucleobacter arcticus (Prokaryotes > Bacteria > Betaproteobacteria > Polynucleobacter)
Genes are placed on KEGG's reference pathway by orthology. The organism may not use every step.
Class: Genetic Information Processing > Folding, sorting and degradation

[Genes]
- DN92_01015: RNA pyrophosphohydrolase [K08311; EC 3.6.1.-]
- DN92_08060: ribonuclease E/G [K08300; EC 3.1.26.12]
- DN92_05570: phosphopyruvate hydratase [K01689; EC 4.2.1.11]
- pnp (DN92_04565): polyribonucleotide nucleotidyltransferase [K00962; EC 2.7.7.8]
- DN92_02765: ATP-dependent RNA helicase [K11927; EC 5.6.2.7]
- DN92_06850: ATP-dependent RNA helicase RhlE [K11927; EC 5.6.2.7]
- rnr (DN92_06295): ribonuclease R [K12573; EC 3.1.13.1]
- recQ (DN92_02315): DNA helicase RecQ [K03654; EC 5.6.2.4]
- DN92_06745: transcription termination factor Rho [K03628]
- DN92_09115: molecular chaperone DnaK [K04043]
- groL (DN92_09270): chaperonin GroEL [K04077; EC 5.6.1.7]
- DN92_06365: RNA chaperone Hfq [K03666]
- ppk2 (DN92_04890): polyphosphate kinase 2 [K22468; EC 2.7.4.34]
- ppk2 (DN92_06175): polyphosphate kinase 2 [K22468; EC 2.7.4.34]
- DN92_09095: polynucleotide adenylyltransferase PcnB [K00970; EC 2.7.7.19]
